Organism: Brassica oleracea
Source: MapMan bin assignment (PLAZA 5.0)

Genes assigned to this bin (3):
- BolC6t38648H
- BolC6t39641H
- BolC6t38641H

MapMan bin: Vesicle trafficking > exocytic trafficking > Exocyst complex > component SEC6
Identifier: 22.5.1.4
Parent bin: Vesicle trafficking > exocytic trafficking > Exocyst complex
